One subsystem of EMBL GEMs Amycolatopsis balhimycina FH 1894 DSM 44591, a genome-scale metabolic model of Amycolatopsis balhimycina FH 1894 DSM 44591: 125 reactions and 137 genes.
The model file names no subsystems; reactions are grouped by the subsystem or pathway that their identifiers have in BiGG, VMH, KEGG or MetaCyc, so a group may be only a fragment of its pathway.

- Apoprotein + CoA => Acyl carrier protein + H+ + Adenosine 3',5'-bisphosphate in the cytosol. Acyl-carrier protein synthase (EC 2.7.8.7), encoded by WP_026468623.1.
- Chorismate + L-Glutamine => 4-amino-4-deoxychorismate + L-Glutamate in the cytosol. 4-amino-4-deoxychorismate synthase (EC 2.6.1.85), encoded by WP_020642625.1 and WP_026468585.1.
- 4-amino-4-deoxychorismate => 4-Aminobenzoate + H+ + Pyruvate in the cytosol. 4-aminobenzoate synthase (EC 4.1.3.38), encoded by WP_020645193.1 or WP_026468725.1.
- 4-Aminobenzoate + 6-hydroxymethyl-dihydropterin pyrophosphate => Dihydropteroate + Diphosphate in the cytosol. Dihydropteroate synthase (EC 2.5.1.15), encoded by WP_020639286.1 or WP_020641949.1 or WP_026469016.1.
- ATP + Dihydropteroate + L-Glutamate => ADP + 7,8-Dihydrofolate + H+ + Phosphate in the cytosol. Dihydrofolate synthase (EC 6.3.2.17), encoded by WP_020645650.1.
- 7,8-Dihydrofolate + H+ + NADPH <=> NADP+ + 5,6,7,8-Tetrahydrofolate in the cytosol. Dihydrofolate reductase (EC 1.5.1.3), encoded by WP_020647242.1.
- Glyceraldehyde 3-phosphate + H+ + Pyruvate => CO2 + 1-deoxy-D-xylulose 5-phosphate in the cytosol. 1-deoxy-D-xylulose 5-phosphate synthase (EC 2.2.1.7), encoded by WP_020645098.1 or WP_026469151.1.
- 1-deoxy-D-xylulose 5-phosphate + H+ + NADPH => 2-C-methyl-D-erythritol 4-phosphate + NADP+ in the cytosol. 1-deoxy-D-xylulose reductoisomerase (EC 1.1.1.267), encoded by WP_026469128.1.
- 2-C-methyl-D-erythritol 4-phosphate + CTP + H+ => 4-(cytidine 5'-diphospho)-2-C-methyl-D-erythritol + Diphosphate in the cytosol. 2-C-methyl-D-erythritol 4-phosphate cytidylyltransferase (EC 2.7.7.60), encoded by WP_020641887.1 or WP_020644655.1.
- 4-(cytidine 5'-diphospho)-2-C-methyl-D-erythritol + ATP => 2-phospho-4-(cytidine 5'-diphospho)-2-C-methyl-D-erythritol + ADP + H+ in the cytosol. 4-(cytidine 5'-diphospho)-2-C-methyl-D-erythritol kinase (EC 2.7.1.148), encoded by WP_020641388.1.
- 2-phospho-4-(cytidine 5'-diphospho)-2-C-methyl-D-erythritol => 2-C-methyl-D-erythritol 2,4-cyclodiphosphate + CMP in the cytosol. 2-C-methyl-D-erythritol 2,4-cyclodiphosphate synthase (EC 4.6.1.12), encoded by WP_020641888.1.
- 2-C-methyl-D-erythritol 2,4-cyclodiphosphate + NADH => 1-hydroxy-2-methyl-2-(E)-butenyl 4-diphosphate + H2O + NAD+ in the cytosol. 2C-methyl-D-erythritol 2,4 cyclodiphosphate dehydratase, encoded by WP_020644534.1.
- H+ + 1-hydroxy-2-methyl-2-(E)-butenyl 4-diphosphate + NADH => Dimethylallyl diphosphate + H2O + NAD+ in the cytosol. 1-hydroxy-2-methyl-2-(E)-butenyl 4-diphosphate reductase (dmpp) (EC 1.17.1.2), encoded by WP_020646648.1 or WP_084642089.1.
- Dimethylallyl diphosphate + Isopentenyl diphosphate => Geranyl diphosphate + Diphosphate in the cytosol. Dimethylallyltranstransferase (EC 2.5.1.1), encoded by WP_020644035.1 or WP_020644283.1 or WP_084641515.1.
- Geranyl diphosphate + Isopentenyl diphosphate => Farnesyl diphosphate + Diphosphate in the cytosol. Geranyltranstransferase (EC 2.5.1.10), encoded by WP_020641233.1 or WP_020644283.1 or WP_020644797.1.
- Farnesyl diphosphate + 5 Isopentenyl diphosphate => All-trans-Octaprenyl diphosphate + 5 Diphosphate in the cytosol. Octaprenyl pyrophosphate synthase (EC 2.5.1.90), encoded by WP_020643122.1 or WP_020644283.1.
- 1,4-Dihydroxy-2-naphthoate + All-trans-Octaprenyl diphosphate => 2-Demethylmenaquinone 8 + CO2 + H+ + Diphosphate in the cytosol. 1,4-dihydroxy-2-naphthoate octaprenyltransferase, encoded by WP_084641797.1.
- 2-Demethylmenaquinone 8 + S-Adenosyl-L-methionine => S-Adenosyl-L-homocysteine + H+ + Menaquinone 8 in the cytosol. S-adenosylmethione:2-demethylmenaquinone methyltransferase, encoded by WP_020639215.1 or WP_020644347.1 or WP_084641521.1.
- Isopentenyl diphosphate <=> Dimethylallyl diphosphate in the cytosol. Isopentenyl-diphosphate D-isomerase (EC 5.3.3.2), encoded by WP_026468720.1.
- H+ + 1-hydroxy-2-methyl-2-(E)-butenyl 4-diphosphate + NADH => H2O + Isopentenyl diphosphate + NAD+ in the cytosol. 1-hydroxy-2-methyl-2-(E)-butenyl 4-diphosphate reductase (ipdp) (EC 1.17.1.2), encoded by WP_020646648.1 or WP_084642089.1.
- 1-deoxy-D-xylulose 5-phosphate + NAD+ + O-Phospho-4-hydroxy-L-threonine => CO2 + H+ + 2 H2O + NADH + Pyridoxine 5'-phosphate + Phosphate in the cytosol. Pyridoxine 5'-phosphate synthase, encoded by WP_020644813.1.
- O2 + Pyridoxine 5'-phosphate => Hydrogen peroxide + Pyridoxal 5'-phosphate in the cytosol. Pyridoxine 5'-phosphate oxidase (EC 1.4.3.5), encoded by WP_020641624.1 or WP_020642608.1 or WP_020643251.1.
- L-Alanine + Pyridoxal 5'-phosphate => Pyridoxamine 5'-phosphate + Pyruvate in the cytosol. Alanine transaminase, no gene assigned.
- H2O + Pyridoxamine 5'-phosphate => Phosphate + Pyridoxamine in the cytosol. Hypothetical enyme (EC 3.1.3.74), encoded by WP_020641685.1.
- H2O + O2 + Pyridoxamine 5'-phosphate => Hydrogen peroxide + Ammonium + Pyridoxal 5'-phosphate in the cytosol. Pyridoxamine 5'-phosphate oxidase (EC 1.4.3.5), encoded by WP_020641624.1 or WP_020643251.1.
- H2O + Pyridoxal 5'-phosphate => Phosphate + Pyridoxal in the cytosol. Pyridoxal 5-phosphate phosphatase (EC 3.1.3.74), encoded by WP_020641685.1 or WP_020642794.1.
- ATP + Pyridoxal => ADP + H+ + Pyridoxal 5'-phosphate in the cytosol. Pyridoxal kinase (EC 2.7.1.35), no gene assigned.
- H2O + Pyridoxine 5'-phosphate => Phosphate + Pyridoxine in the cytosol. Pyridoxine 5-phosphate phosphatase (EC 3.1.3.74), encoded by WP_020641685.1 or WP_020642794.1.
- ATP + L-Cysteine + 1-deoxy-D-xylulose 5-phosphate + L-Tyrosine => 4-Methyl-5-(2-phosphoethyl)-thiazole + L-Alanine + AMP + CO2 + H+ + H2O + Diphosphate + 4-Hydroxy-benzyl alcohol in the cytosol. Thiazole phosphate synthesis, encoded by WP_020641751.1 or WP_020641753.1.
- 2-Methyl-4-amino-5-hydroxymethylpyrimidine diphosphate + 4-Methyl-5-(2-phosphoethyl)-thiazole + H+ => Diphosphate + Thiamin monophosphate in the cytosol. Thiamine-phosphate diphosphorylase (EC 2.5.1.3), encoded by WP_020641754.1.
- ATP + Thiamin monophosphate => ADP + Thiamine diphosphate in the cytosol. Thiamine-phosphate kinase (EC 2.7.4.16), encoded by WP_020638177.1 or WP_020644259.1 or WP_020645614.1.
- 2-Oxoglutarate + H+ + Thiamine diphosphate => CO2 + Succinate semialdehyde-thiamin diphosphate anion in the cytosol. 2-oxoglutarate decarboxylase (EC 4.1.1.71), encoded by WP_084642125.1.
- Isochorismate + Succinate semialdehyde-thiamin diphosphate anion => 2-Succinyl-6-hydroxy-2,4-cyclohexadiene-1-carboxylate + Pyruvate + Thiamine diphosphate in the cytosol. 2-succinyl-6-hydroxy-2,4-cyclohexadiene 1-carboxylate synthase, encoded by WP_084642125.1.
- 2-Succinyl-6-hydroxy-2,4-cyclohexadiene-1-carboxylate => H2O + O-Succinylbenzoate in the cytosol. O-succinylbenzoate-CoA synthase (EC 4.2.1.113), encoded by WP_020641725.1.
- ATP + CoA + O-Succinylbenzoate => AMP + Diphosphate + O-Succinylbenzoyl-CoA in the cytosol. O-succinylbenzoate-CoA ligase (EC 6.2.1.26), encoded by WP_020640848.1 or WP_026469146.1 or WP_043792585.1.
- O-Succinylbenzoyl-CoA => CoA + 1,4-Dihydroxy-2-naphthoate in the cytosol. Naphthoate synthase (EC 4.1.3.36), encoded by WP_020643088.1.
- H2O + Thiamine diphosphate => H+ + Phosphate + Thiamin monophosphate in the cytosol. Thiamin pyrophosphatase (EC 3.6.1.15), encoded by WP_020642528.1.
- ATP + L-Cysteine + L-Glutamate => ADP + Gamma-L-Glutamyl-L-cysteine + H+ + Phosphate in the cytosol. Gamma-glutamylcysteine synthetase (EC 6.3.2.2), encoded by WP_020638332.1.
- ATP + Gamma-L-Glutamyl-L-cysteine + Glycine => ADP + Reduced glutathione + H+ + Phosphate in the cytosol. Glutathione synthetase (EC 6.3.2.3), no gene assigned.
- Formaldehyde + Reduced glutathione <=> Hydroxymethylglutathione in the cytosol. Formaldehyde glutathione ligase (spontaneous) (EC 4.4.1.22), spontaneous (no gene).
- Hydroxymethylglutathione + NAD+ <=> S-Formylglutathione + H+ + NADH in the cytosol. Formaldehyde dehydrogenase (EC 1.1.1, 1.1.1.284), encoded by WP_043792410.1.
- S-Formylglutathione + H2O => Formate + Reduced glutathione + H+ in the cytosol. S-Formylglutathione hydralase (EC 3.1.2.12), encoded by WP_020646961.1.
- Oxidized glutathione + H+ + NADPH <=> 2 Reduced glutathione + NADP+ in the cytosol. Glutathione oxidoreductase (EC 1.8.1.7), encoded by WP_020644548.1.
- ATP + L-Glutamate + TRNA (Glu) => AMP + L-Glutamyl-tRNA(Glu) + Diphosphate in the cytosol. Glutamyl-tRNA synthetase (EC 6.1.1.24), encoded by WP_020647261.1.
- L-Glutamyl-tRNA(Glu) + H+ + NADPH => L-Glutamate 1-semialdehyde + NADP+ + TRNA (Glu) in the cytosol. Glutamyl-tRNA reductase (EC 1.2.1.70), encoded by WP_020643061.1.
- L-Glutamate 1-semialdehyde <=> 5-Amino-4-oxopentanoate in the cytosol. Glutamate-1-semialdehyde aminotransferase (EC 5.4.3.8), encoded by WP_020643073.1 or WP_020643146.1.
- 2 5-Amino-4-oxopentanoate => H+ + 2 H2O + Porphobilinogen in the cytosol. Porphobilinogen synthase (EC 4.2.1.24), encoded by WP_084641795.1.
- H2O + 4 Porphobilinogen => Hydroxymethylbilane + 4 Ammonium in the cytosol. Hydroxymethylbilane synthase (EC 4.3.1.8), encoded by WP_020643062.1.
- Hydroxymethylbilane => H2O + Uroporphyrinogen III in the cytosol. Uroporphyrinogen-III synthase (EC 4.2.1.75), encoded by WP_020643063.1 or WP_020643626.1.
- 2 S-Adenosyl-L-methionine + Uroporphyrinogen III => 2 S-Adenosyl-L-homocysteine + Dihydrosirohydrochlorin + H+ in the cytosol. Uroporphyrinogen methyltransferase (EC 2.1.1.107), encoded by WP_020638369.1 or WP_020643626.1.
- Dihydrosirohydrochlorin + NAD+ => H+ + NADH + Sirohydrochlorin in the cytosol. Sirohydrochlorin dehydrogenase (NAD) (EC 1.3.1.76), encoded by WP_020638369.1.
- Fe2+ + Sirohydrochlorin => 3 H+ + Siroheme in the cytosol. Sirohydrochlorin ferrochelatase (EC 4.99.1.4), encoded by WP_020638369.1.
- Dihydrosirohydrochlorin + NAD+ => H+ + NADH + Sirohydrochlorin 2 in the cytosol. SHCHD3, encoded by WP_020638369.1.
- 4 H+ + Uroporphyrinogen III => 4 CO2 + Coproporphyrinogen III in the cytosol. Uroporphyrinogen decarboxylase (uroporphyrinogen III) (EC 4.1.1.37), encoded by WP_026469217.1.
- Coproporphyrinogen III + 2 H+ + O2 => 2 CO2 + 2 H2O + Protoporphyrinogen IX in the cytosol. Coproporphyrinogen oxidase (O2 required) (EC 1.3.3.3), encoded by WP_020638476.1 or WP_026469235.1 or WP_084641928.1.
- 1.5 O2 + Protoporphyrinogen IX => 3 H2O + Protoporphyrin in the cytosol. Protoporphyrinogen oxidase (aerobic) (EC 1.3.3.4), encoded by WP_020638688.1 or WP_020640992.1 or WP_020645122.1.
- Fe2+ + Protoporphyrin => 2 H+ + Protoheme in the cytosol. Ferrochelatase (EC 4.99.1.1), encoded by WP_020638300.1.
- L-Glutamate + 2-Oxo-3-hydroxy-4-phosphobutanoate <=> 2-Oxoglutarate + O-Phospho-4-hydroxy-L-threonine in the cytosol. O-Phospho-4-hydroxy-L-threonine:2-oxoglutarate aminotransferase (EC 2.6.1.52), encoded by WP_020641643.1.
- H2O + O-Phospho-4-hydroxy-L-threonine => 4-Hydroxy-L-threonine + Phosphate in the cytosol. 4-Hydroxy-L-threonine synthase (EC 4.2.3.1), encoded by WP_020641002.1.
- 4-Hydroxy-L-threonine + ATP => ADP + H+ + O-Phospho-4-hydroxy-L-threonine in the cytosol. 4-Hydroxy-L-threonine kinase (EC 2.7.1), no gene assigned.
- 2-Demethylmenaquinol 8 + S-Adenosyl-L-methionine => S-Adenosyl-L-homocysteine + H+ + Menaquinol 8 in the cytosol. S-adenosylmethione:2-demthylmenaquinole methyltransferase (menaquinone 8) (EC 2.1.1.163), encoded by WP_020639215.1 or WP_020646752.1 or WP_084641521.1.
- 5-Amino-6-(5'-phosphoribosylamino)uracil + H+ + NADPH => 5-Amino-6-(5'-phosphoribitylamino)uracil + NADP+ in the cytosol. 5-amino-6-(5-phosphoribosylamino)uracil reductase (EC 1.1.1.193), encoded by WP_026469219.1.
- 5-Amino-6-(5'-phosphoribitylamino)uracil + H2O => 4-(1-D-Ribitylamino)-5-aminouracil + Phosphate in the cytosol. Pyrimidine phosphatase (EC 3.1.3.-), no gene assigned.
- 4-(1-D-Ribitylamino)-5-aminouracil + 3,4-dihydroxy-2-butanone 4-phosphate => 6,7-Dimethyl-8-(1-D-ribityl)lumazine + 2 H2O + Phosphate in the cytosol. Riboflavin synthase (EC 2.5.1.78), encoded by WP_020645240.1 and WP_020645242.1.
- 2 6,7-Dimethyl-8-(1-D-ribityl)lumazine => 4-(1-D-Ribitylamino)-5-aminouracil + Riboflavin in the cytosol. Riboflavin synthase (EC 2.5.1.9), encoded by WP_020645240.1 and WP_020645242.1.
- ATP + Riboflavin => ADP + FMN + H+ in the cytosol. Riboflavin kinase (EC 2.7.1.26), encoded by WP_020642470.1 or WP_020644995.1 or WP_084642173.1.
- ATP + FMN + H+ => FAD + Diphosphate in the cytosol. FMN adenylyltransferase (EC 2.7.7.2), encoded by WP_020644995.1 or WP_084642173.1.
- FMN + H+ + NADH => Reduced FMN + NAD+ in the cytosol. FMN reductase (EC 1.5.1.42), encoded by WP_020641410.1 or WP_020642901.1 or WP_020643779.1.
- FMN + H+ + NADPH => Reduced FMN + NADP+ in the cytosol. FMN reductase (EC 1.5.1.39), encoded by WP_020641410.1 or WP_020643779.1.
- L-Aspartate + H+ => Beta-Alanine + CO2 in the cytosol. Aspartate 1-decarboxylase (EC 4.1.1.15), encoded by WP_020641940.1 or WP_020646162.1.
- Beta-Alanine + ATP + (R)-Pantoate => AMP + H+ + (R)-Pantothenate + Diphosphate in the cytosol. Pantothenate synthase (EC 6.3.2.1), encoded by WP_020641941.1.
- ATP + (R)-Pantothenate => D-4'-Phosphopantothenate + ADP + H+ in the cytosol. Pantothenate kinase (EC 2.7.1.33), encoded by WP_020641939.1 or WP_020642753.1.
- D-4'-Phosphopantothenate + CTP + L-Cysteine => N-((R)-4-Phosphopantothenoyl)-L-cysteine + CMP + H+ + Diphosphate in the cytosol. Phosphopantothenate-cysteine ligase (EC 6.3.2.5), encoded by WP_020645235.1 or WP_084642166.1.
- N-((R)-4-Phosphopantothenoyl)-L-cysteine + H+ => CO2 + Pantetheine 4'-phosphate in the cytosol. Phosphopantothenoylcysteine decarboxylase (EC 4.1.1.36), encoded by WP_020645235.1 or WP_084642166.1.
- ATP + H+ + Pantetheine 4'-phosphate => Dephospho-CoA + Diphosphate in the cytosol. Pantetheine-phosphate adenylyltransferase (EC 2.7.7.3), encoded by WP_020644306.1.
- ATP + Dephospho-CoA => ADP + CoA + H+ in the cytosol. Dephospho-CoA kinase (EC 2.7.1.24), encoded by WP_026469473.1.
- L-Aspartate + Fumarate => H+ + Iminoaspartate + Succinate in the cytosol. L-aspartate oxidase (EC 1.5.99), encoded by WP_084641887.1.
- Dihydroxyacetone phosphate + Iminoaspartate => 2 H2O + Phosphate + Quinolinate in the cytosol. Quinolinate synthase (EC 2.5.1.72), encoded by WP_020644694.1.
- 2 H+ + 5-Phospho-alpha-D-ribose 1-diphosphate + Quinolinate => CO2 + Nicotinate D-ribonucleotide + Diphosphate in the cytosol. Nicotinate-nucleotide diphosphorylase (carboxylating) (EC 2.4.2.19), encoded by WP_020644696.1.
- L-Cysteine + Dethiobiotin => L-Alanine + Biotin + 2 H+ in the cytosol. Biotin synthase (ala-L producing), encoded by WP_020644689.1.
- Dethiobiotin + 2 Sulfur <=> Biotin + Hydrogen sulfide in the cytosol. Biotin synthase (EC 2.8.1.6), encoded by WP_020644689.1.
- ATP + Cobinamide + H+ <=> Adenosyl cobinamide + Inorganic triphosphate in the cytosol. Cobinamide adenyltransferase (EC 2.5.1.17), encoded by WP_020640427.1.
- ATP + Cob(I)alamin + H+ <=> Adenosylcobalamin + Inorganic triphosphate in the cytosol. Cob(I)alamin adenosyltransferase (EC 2.5.1.17), encoded by WP_020640427.1.
- ATP + Cobinamide + H2O => Adenosyl cobinamide + Phosphate + Diphosphate in the cytosol. Cobinamide adenyltransferase, no gene assigned.
- ATP + Cob(I)alamin + H2O => Adenosylcobalamin + Phosphate + Diphosphate in the cytosol. Cob(I)alamin adenosyltransferase (EC 2.5.1.17), no gene assigned.
- Chorismate => 4-Hydroxybenzoate + Pyruvate in the cytosol. Chorismate pyruvate lyase (EC 4.1.3.40), no gene assigned.
- D-Ribulose 5-phosphate => 3,4-dihydroxy-2-butanone 4-phosphate + Formate + H+ in the cytosol. 3,4-Dihydroxy-2-butanone-4-phosphate synthase (EC 4.1.99.12), encoded by WP_020638603.1 or WP_020643815.1 or WP_020646817.1.
- D-Erythrose 4-phosphate + H2O + NAD+ <=> 4-Phospho-D-erythronate + 2 H+ + NADH in the cytosol. Erythrose 4-phosphate dehydrogenase (EC 1.2.1.72), encoded by WP_020639734.1.
- 4-Phospho-D-erythronate + NAD+ <=> H+ + NADH + 2-Oxo-3-hydroxy-4-phosphobutanoate in the cytosol. Erythronate 4-phosphate (4per) dehydrogenase (EC 1.1.1.290), no gene assigned.
- FAD + H+ + NADH => FADH2 + NAD+ in the cytosol. FAD reductase (EC 1.5.1.45), encoded by WP_020645005.1.
- ATP + GDP => AMP + H+ + Guanosine 3',5'-bis(diphosphate) in the cytosol. GDP diphosphokinase (EC 2.7.6.5), encoded by WP_084642115.1.
- H2O + Guanosine 3',5'-bis(diphosphate) => GDP + Diphosphate in the cytosol. Guanosine-3',5'-bis(diphosphate) 3'-diphosphatase (EC 3.1.7.2), encoded by WP_020641357.1.
- Reduced glutathione + H2O => Cys-Gly + L-Glutamate in the periplasm. Glutathione hydralase (periplasmic) (EC 3.4.19, 3.4.19.13), encoded by WP_020645232.1.
- GTP + H2O => 2-Amino-4-hydroxy-6-(erythro-1,2,3-trihydroxypropyl)dihydropteridine triphosphate + Formate + H+ in the cytosol. GTP cyclohydrolase I (EC 3.5.4.16), encoded by WP_020647365.1 or WP_084641651.1.
- 2-Amino-4-hydroxy-6-(erythro-1,2,3-trihydroxypropyl)dihydropteridine triphosphate + H2O => Dihydroneopterin monophosphate + H+ + Diphosphate in the cytosol. Dihydroneopterin triphosphate pyrophosphatase (EC 3.6.1.67), encoded by WP_020639797.1 or WP_020640839.1 or WP_020641316.1 or WP_020643597.1 or WP_020646151.1.
- Dihydroneopterin monophosphate + H2O => Dihydroneopterin + Phosphate in the cytosol. Dihydroneopterin monophosphate dephosphorylase (EC 3.6.1.-), encoded by WP_020641316.1 or WP_020642528.1 or WP_020644936.1 or WP_020646151.1.
- Dihydroneopterin <=> 6-hydroxymethyl dihydropterin + Glycolaldehyde in the cytosol. Dihydroneopterin aldolase reversible (EC 4.1.2.25), encoded by WP_020641948.1.
- 6-hydroxymethyl dihydropterin + ATP => 6-hydroxymethyl-dihydropterin pyrophosphate + AMP + H+ in the cytosol. 6-hydroxymethyl-dihydropterin pyrophosphokinase (EC 2.7.6.3), no gene assigned.
- ATP + GTP => AMP + Guanosine 3'-diphosphate 5'-triphosphate + H+ in the cytosol. GTP diphosphokinase (EC 2.7.6.5), encoded by WP_020638640.1 or WP_020646826.1 or WP_084642115.1.
- Guanosine 3'-diphosphate 5'-triphosphate + H2O => GTP + Diphosphate in the cytosol. Guanosine 3'-diphosphate 5'-triphosphate 3'-diphosphatase (EC 3.1.7.2), encoded by WP_020641357.1.
- 4-Amino-5-hydroxymethyl-2-methylpyrimidine + ATP => 4-Amino-2-methyl-5-phosphomethylpyrimidine + ADP + H+ in the cytosol. Hydroxymethylpyrimidine kinase (ATP) (EC 2.7.1.49), encoded by WP_020641747.1.
- 4-Amino-2-methyl-5-phosphomethylpyrimidine + ATP => 2-Methyl-4-amino-5-hydroxymethylpyrimidine diphosphate + ADP in the cytosol. Phosphomethylpyrimidine kinase (EC 2.7.4.7), encoded by WP_020641747.1.
- 2-Methyl-4-amino-5-hydroxymethylpyrimidine diphosphate + H2O => 4-Amino-2-methyl-5-phosphomethylpyrimidine + H+ + Phosphate in the cytosol. 2-Methyl-4-amino-5-hydroxymethylpyrimidine diphosphatase, encoded by WP_020642528.1.
- Chorismate <=> Isochorismate in the cytosol. Isochorismate synthase (EC 5.4.4.2), encoded by WP_043790930.1.
- H2O + Isochorismate => 2,3-Dihydro-2,3-dihydroxybenzoate + Pyruvate in the cytosol. Isochorismatase (EC 3.3.2.1), no gene assigned.
- 2,3-Dihydro-2,3-dihydroxybenzoate + NAD+ <=> 2,3-Dihydroxybenzoate + H+ + NADH in the cytosol. 2,3-dihydro-2,3-dihydroxybenzoate dehydrogenase (EC 1.3.1.28), encoded by WP_020639255.1 or WP_020639513.1 or WP_020643469.1.
- 2,3-Dihydroxybenzoate + ATP + H+ => (2,3-Dihydroxybenzoyl)adenylate + Diphosphate in the cytosol. 2,3-dihydroxybenzoate adenylate synthase (EC 2.7.7.58), encoded by WP_020638689.1 or WP_020639884.1.
- 3 (2,3-Dihydroxybenzoyl)adenylate + 3 L-seryl-AMP => 6 AMP + Enterochelin + 9 H+ in the cytosol. Enterochelin synthase, encoded by WP_020641123.1.
- 2,3-Dihydroxybenzoate + ATP => (2,3-Dihydroxybenzoyl)adenylate + Diphosphate in the cytosol. 2,3-dihydroxybenzoate adenylate synthase (EC 2.7.7.58), encoded by WP_020638689.1.
- 3-Methyl-2-oxobutanoate + H2O + 5,10-Methylenetetrahydrofolate => 2-Dehydropantoate + 5,6,7,8-Tetrahydrofolate in the cytosol. 3-methyl-2-oxobutanoate hydroxymethyltransferase (EC 2.1.2.11), encoded by WP_026468994.1.
- 2-Dehydropantoate + H+ + NADPH => NADP+ + (R)-Pantoate in the cytosol. 2-dehydropantoate 2-reductase (EC 1.1.1.169), encoded by WP_020647518.1.
- H2O + NAD+ => AMP + 2 H+ + NMN in the cytosol. NAD diphosphatase (EC 3.6.1.9), encoded by WP_020643649.1 or WP_020644185.1.
- ATP + H+ + NMN => NAD+ + Diphosphate in the cytosol. Nicotinamide-nucleotide adenylyltransferase (EC 2.7.7.18), encoded by WP_020643597.1.
- ATP + NAD+ => ADP + H+ + NADP+ in the cytosol. NAD kinase (EC 2.7.1.23), encoded by WP_020640254.1 or WP_020647449.1.
- H2O + NAD+ => ADPribose + H+ + Nicotinamide in the cytosol. NAD nucleosidase (EC 3.5.1.-), no gene assigned.
- H2O + Nicotinamide => Nicotinate + Ammonium in the cytosol. Nicotinamidase (EC 3.5.1.19), encoded by WP_020640930.1 or WP_026468572.1.
- ATP + Deamino-NAD+ + Ammonium => AMP + H+ + NAD+ + Diphosphate in the cytosol. NAD synthase (nh3) (EC 6.3.1.5), encoded by WP_020643705.1.
- ATP + N Ribosylnicotinamide C11H15N2O5 => ADP + H+ + NMN in the cytosol. Ribosylnicotinamide kinase (EC 2.7.1.22), encoded by WP_020647425.1.
- ATP + H+ + L-Serine <=> Diphosphate + L-seryl-AMP in the cytosol. (L-seryl)adenylate synthase, encoded by WP_020646830.1.
- ATP + Thiamin => ADP + H+ + Thiamin monophosphate in the cytosol. Thiamine kinase (EC 2.7.1.89), no gene assigned.
- 5'-Deoxyadenosine + H2O => 5'-deoxyribose + Adenine in the cytosol. 5'-deoxyadenosine nuclosidase, no gene assigned.
- [2Fe-2S] iron-sulfur cluster + S-Adenosyl-L-methionine + Dethiobiotin => [2Fe-1S] desulfurated iron-sulfur cluster + Biotin + 5'-Deoxyadenosine + H+ + L-Methionine in the cytosol. Biotin synthase, no gene assigned.
- [2Fe-1S] desulfurated iron-sulfur cluster + IscS with bound sulfur + IscU scaffold protein => 4 H+ + IscS sulfur acceptor protein + IscU with bound [2Fe-2S] cluster in the cytosol. ISC [2Fe-2S] regeneration, encoded by WP_020644176.1 and WP_020645300.1.
- L-Cysteine + IscS sulfur acceptor protein => L-Alanine + IscS with bound sulfur in the cytosol. ISC Cysteine desulfuration, encoded by WP_020644176.1.
- 4 H+ + IscU with bound [2Fe-2S] cluster => [2Fe-2S] iron-sulfur cluster + IscU scaffold protein in the cytosol. ISC [2Fe-2S] Transfer, encoded by WP_020644176.1 and WP_020645300.1.

Subsystem: Cofactor and Prosthetic Group Biosynthesis